(R)-mevalonate biosynthesis in Corchorus olitorius

Class: Metabolic intermediate biosynthesis. Proteins placed by automatic annotation (unreviewed entries).

Sub-pathway: (R)-mevalonate from acetyl-CoA
Step 2 of 3: hydroxymethylglutaryl-CoA synthase (EC 2.3.3.10). Genes: COLO4_23781 (A0A1R3IEK9), COLO4_14234 (A0A1R3JSW3)
  acetoacetyl-CoA + acetyl-CoA + H2O = (3S)-3-hydroxy-3-methylglutaryl-CoA + CoA + H(+) [RHEA:10188]
Step 3 of 3: hydroxymethylglutaryl-CoA reductase (NADPH) (EC 1.1.1.34). Genes: COLO4_12286 (A0A1R3K1A3), COLO4_03723 (A0A1R3KX90)
  (R)-mevalonate + 2 NADP(+) + CoA = (3S)-3-hydroxy-3-methylglutaryl-CoA + 2 NADPH + 2 H(+) [RHEA:15989]
